A KEGG organism pathway
Organism: Sphingobacterium mizutaii (Prokaryotes > Bacteria > Bacteroidota > Sphingobacterium)
The steps and any description are KEGG's general ones. This genome's genes are matched to them by orthology.

Interactions and regulation (reference wiring, genes placed by orthology):
  Orthophosphate is linked to the complex of pstB3_1/pstB3_2 + pstA_1/pstA_2 + pstC_1/pstC_2 + pstS_1/pstS_2 (relation type not given).
  Spermidine/Putrescine is linked to potA (relation type not given).
  Molybdate is linked to ybhF_5 (relation type not given).
  Lipoprotein is linked to the complex of lolD_4 + lolE_1/lolE_2 (relation type not given).
  Lipopolysaccharide is linked to the complex of lptB_1/lptB_2 + lptG + 4412673_00870 [lptF] (relation type not given).
  Heme is linked to the complex of 4412673_00456 [ccmB] + ccmC (relation type not given).
  Phospholipid is linked to the complex of glnQ/metN + mlaE_1/mlaE_2 + mlaD/4412673_00975 [mlaD] (relation type not given).

Genes:
  yheH (4412673_00129): Probable multidrug resistance ABC transporter ATP-binding/permease protein YheH [K18890]
  ccmC (4412673_00455): Cytochrome c-type biogenesis protein CcmC [K02195]
  4412673_00456: heme exporter protein B [K02194]
  lptG (4412673_00545): Lipopolysaccharide export system permease protein lptG [K11720]
  lptB_1 (4412673_00579): Lipopolysaccharide export system ATP-binding protein LptB [K06861; EC 7.5.2.5]
  mlaE_1 (4412673_00829): Probable phospholipid ABC transporter permease protein mlaE [K02066]
  glnQ (4412673_00830): Glutamine transport ATP-binding protein GlnQ [K02065]
  4412673_00870: lipopolysaccharide export system permease protein [K07091]
  lptB_2 (4412673_00934): Lipopolysaccharide export system ATP-binding protein LptB [K06861; EC 7.5.2.5]
  mlaE_2 (4412673_00973): Probable phospholipid ABC transporter permease protein mlaE [K02066]
  metN (4412673_00974): Methionine import ATP-binding protein MetN [K02065]
  4412673_00975: phospholipid/cholesterol/gamma-HCH transport system substrate-binding protein [K02067]
  pstS_1 (4412673_01256): Phosphate-binding protein pstS precursor [K02040]
  pstC_1 (4412673_01257): Phosphate transport system permease protein pstC [K02037]
  pstA_1 (4412673_01258): Phosphate transport system permease protein pstA [K02038]
  pstB3_1 (4412673_01259): Phosphate import ATP-binding protein PstB 3 [K02036; EC 7.3.2.1]
  4412673_01832: Putative multidrug export ATP-binding/permease protein SAV1866 [K11085; EC 7.5.2.6]
  ftsX (4412673_02089): Cell division protein FtsX [K09811]
  pstS_2 (4412673_02158): Phosphate-binding protein pstS precursor [K02040]
  pstC_2 (4412673_02159): Phosphate transport system permease protein pstC [K02037]
  pstA_2 (4412673_02160): Phosphate transport system permease protein pstA [K02038]
  pstB3_2 (4412673_02161): Phosphate import ATP-binding protein PstB 3 [K02036; EC 7.3.2.1]
  ftsE (4412673_02166): Cell division ATP-binding protein FtsE [K09812]
  lolE_1 (4412673_02250): Lipoprotein-releasing system transmembrane protein lolE [K09808]
  msbA (4412673_02914): Lipid A export ATP-binding/permease protein MsbA [K18889]
  mlaD (4412673_03119): Probable phospholipid ABC transporter-binding protein mlaD [K02067]
  ybhF_5 (4412673_03274): Uncharacterized ABC transporter ATP-binding protein YbhF [K05776]
  lolD_4 (4412673_03308): Lipoprotein-releasing system ATP-binding protein LolD [K09810; EC 7.6.2.-]
  potA (4412673_03543): Spermidine/putrescine import ATP-binding protein PotA [K11072; EC 7.6.2.11]
  4412673_03622: Cu-processing system permease protein [K19341]
  lptB_4 (4412673_03623): Lipopolysaccharide export system ATP-binding protein LptB [K19340]
  lolE_2 (4412673_03919): Lipoprotein-releasing system transmembrane protein lolE [K09808]

Compounds on the reference map, across all species:
Orthophosphate; L-Glutamate; D-Glucose; Heme; Manganese; Glycine; Zinc cation; L-Alanine; L-Lysine; L-Aspartate; Glutathione; Sulfate; L-Arginine; L-Glutamine; L-Serine; Copper; L-Ornithine; L-Phenylalanine; Urea; Nitrite; Sucrose; sn-Glycerol 3-phosphate; D-Fructose; Oligopeptide; Dipeptide; Choline; Glycerol; Biotin; D-Ribose; L-Leucine; Putrescine; L-Histidine; myo-Inositol; N-Acetyl-D-glucosamine; L-Proline; L-Amino acid; D-Mannose; Cobalt ion; D-Xylose; L-Valine; Cellobiose; L-Threonine; Maltose; Adenosine; Lactose; Nitrate; Taurine; Riboflavin; L-Arabinose; HCO3-; Nickel; Inosine; Uridine; Spermidine; Thiosulfate; Deoxyguanosine; D-Galacturonate; Lipopolysaccharide; Thiamine; Xylitol; Guanosine; Mannitol; L-Isoleucine; 5-Aminolevulinate; Pectate; Cytidine; Carnitine; L-Cystine; Raffinose; Erythritol; Deoxyuridine; Deoxyadenosine; Betaine; D-Sorbitol; D-Methionine; Phospholipid; Deoxycytidine; Choline sulfate; Cyclomaltodextrin; alpha,alpha-Trehalose; Orthophosphoric monoester; Hydroxyproline; Inositol 1-phosphate; 4-Trimethylammoniobutanoate; 4-Amino-5-hydroxymethyl-2-methylpyrimidine; Sodium cation; Cyanate; D-Allose; Phthalate; Xylobiose; Bacitracin; Chitobiose; Nopaline; D-Rhamnose; Xanthosine; Lipoprotein; Maltotriose; Maltodextrin; Oleandomycin; Isomaltotriose; Digalacturonate; 2-Aminoethylphosphonate; Galactose oligosaccharide; Methyl beta-D-galactoside; (E)-4-(Trimethylammonio)but-2-enoate; Octopine; Ciprofloxacin; Melibiose; Deoxyinosine; Vitamin B12; Fe(III)hydroxamate; Fe(III)dicitrate; Fe-enterobactin; Molybdate; Norfloxacin; Capsular polysaccharide; Lipo-oligosaccharide; Teichoic acid; Hemine; Sparfloxacin; Moxifloxacin; Polymyxin B; Colistin sulfate; Fe2+; Fe3+; Alkanesulfonate; Coelichelin; AI-2; Mannopine; Nickel(2+); N-Formyl-4-amino-5-aminomethyl-2-methylpyrimidine; alpha-1,5-L-Arabinobiose; alpha-1,5-L-Arabinotriose; alpha-1,5-L-Arabinotetraose; Aldotetraouronic acid; Tungstate; D-Galactofuranose; S-Methyl-L-cysteine; Maltotetraose

This pathway is ABC transporters - Sphingobacterium mizutaii.
KEGG pathway smiz02010
Class: Environmental Information Processing > Membrane transport

The ATP-binding cassette (ABC) transporters form one of the largest known protein families, and are widespread in bacteria, archaea, and eukaryotes. They couple ATP hydrolysis to active transport of a wide variety of substrates such as ions, sugars, lipids, sterols, peptides, proteins, and drugs. The structure of a prokaryotic ABC transporter usually consists of three components; typically two integral membrane proteins each having six transmembrane segments, two peripheral proteins that bind and hydrolyze ATP, and a periplasmic (or lipoprotein) substrate-binding protein. Many of the genes for the three components form operons as in fact observed in many bacterial and archaeal genomes. On the other hand, in a typical eukaryotic ABC transporter, the membrane spanning protein and the ATP-binding protein are fused, forming a multi-domain protein with the membrane-spanning domain (MSD) and the nucleotide-binding domain (NBD).
